Gut microbiome atlas model msp_1596: Galactose metabolism
Organism: unclassified Libanicoccus (metagenomic species pangenome msp_1596)
4 reactions.
The model file names no subsystems; reactions are grouped by the subsystem or pathway that their identifiers have in BiGG, VMH, KEGG or MetaCyc, so a group may be only a fragment of its pathway.

- UDP-glucose ⇌ UDP-galactose in the cytosol. UDPglucose 4-epimerase (EC 5.1.3.2), no gene assigned.
- UDP-galactose ⇌ UDP-D-galacto-1,4-furanose in the cytosol. UDP-D-galactopyranose furanomutase (EC 5.4.99.9), no gene assigned.
- H2O + Sucrose → D-Glucose + D-Fructose in the cytosol. alpha-D-Glucoside glucohydrolase (EC 3.2.1.20, 3.2.1.26, 3.2.1.48), no gene assigned.
- ATP + D-Tagatose 6-phosphate → ADP + D-Tagatose 1,6-biphosphate in the cytosol. ATP:D-tagatose-6-phosphate 1-phosphotransferase (EC 2.7.1.11, 2.7.1.144, 2.7.1.145, 2.7.1.56), no gene assigned.